MapMan bin: nucleotide metabolism > salvage > nucleoside kinases > adenosine kinase
Species: Chlamydomonas reinhardtii
Database: MapMan bin assignment (MapMan 3, JGI v5.5)
Identifier: 23.3.2.1
Parent bin: nucleotide metabolism > salvage > nucleoside kinases

Genes assigned to this bin (1):
- CHLRE_03g204601v5 (uncharacterized protein)
